Adenosylcobalamin biosynthesis in Thermonema lapsum

Class: Cofactor biosynthesis. Proteins placed by automatic annotation (unreviewed entries).

Sub-pathway: adenosylcobalamin from cob(II)yrinate a,c-diamide
Step 2 of 7: corrinoid adenosyltransferase (EC 2.5.1.17). Genes: FHS56_002040 (A0A846MST7)
  2 cob(II)alamin + reduced [electron-transfer flavoprotein] + 2 ATP = 2 adenosylcob(III)alamin + 2 triphosphate + oxidized [electron-transfer flavoprotein] + 3 H(+) [RHEA:28671]
  2 cob(II)yrinate a,c diamide + reduced [electron-transfer flavoprotein] + 2 ATP = 2 adenosylcob(III)yrinate a,c-diamide + 2 triphosphate + oxidized [electron-transfer flavoprotein] + 3 H(+) [RHEA:11528]
Step 7 of 7: adenosylcobinamide-GDP ribazoletransferase (EC 2.7.8.26). Genes: cobS (FHS56_002316, A0A846MT83)
  alpha-ribazole + adenosylcob(III)inamide-GDP = adenosylcob(III)alamin + GMP + H(+) [RHEA:16049]
  alpha-ribazole 5'-phosphate + adenosylcob(III)inamide-GDP = adenosylcob(III)alamin 5'-phosphate + GMP + H(+) [RHEA:23560]
